# D-Amino acid metabolism - Thermotoga neapolitana
KEGG pathway tna00470
Organism: Thermotoga neapolitana (Prokaryotes > Bacteria > Thermotogota > Thermotoga)
Projected from a reference pathway through KEGG orthologs, so not all of it need apply to this organism.
Class: Metabolism > Metabolism of other amino acids

## Reactions
- D-Alanine => D-Alanyl-D-alanine. ATP + 2 D-Alanine <=> ADP + Orthophosphate + D-Alanyl-D-alanine (R01150, EC 6.3.2.4). Catalysed by D-alanine-D-alanine ligase: CTN_0427.
- D-Glutamine => D-Glutamate. D-Glutamine + H2O <=> D-Glutamate + Ammonia (R01579, EC 3.5.1.2). Catalysed by phosphoribosylformylglycinamidine synthase subunit PurQ / glutaminase: CTN_1329.
- D-Glutamate => UDP-N-acetylmuramoyl-L-alanyl-D-glutamate. ATP + UDP-N-acetylmuramoyl-L-alanine + D-Glutamate <=> ADP + Orthophosphate + UDP-N-acetylmuramoyl-L-alanyl-D-glutamate (R02783, EC 6.3.2.9). Catalysed by UDP-N-acetylmuramoylalanine--D-glutamate ligase: CTN_0452.
- N-Acetyl-D-glutamate <=> N-Acetyl-L-glutamate (R13097, EC 5.1.1.25). Catalysed by L-Ala-D/L-Glu epimerase / N-acetyl-D-glutamate racemase: CTN_0693.
- L-Ornithine <=> D-Ornithine (R00672, EC 5.1.1.12). Catalysed by ornithine racemase: CTN_0861.
- LL-2,6-Diaminoheptanedioate <=> meso-2,6-Diaminoheptanedioate (R02735, EC 5.1.1.7). Catalysed by diaminopimelate epimerase: CTN_0971.
- meso-2,6-Diaminoheptanedioate => L-Lysine. meso-2,6-Diaminoheptanedioate <=> L-Lysine + CO2 (R00451, EC 4.1.1.20). Catalysed by diaminopimelate decarboxylase: CTN_0976.
